# Tyrosine metabolism - Photorhabdus asymbiotica
KEGG pathway pay00350
Organism: Photorhabdus asymbiotica (Prokaryotes > Bacteria > Enterobacteria > Photorhabdus)
Derived from the reference map by orthology, which does not show that the pathway is active here.
Class: Metabolism > Amino acid metabolism

## Homoprotocatechuate degradation, homoprotocatechuate => 2-oxohept-3-enedioate (module M00533, complete in this genome)
(1) 3,4-Dihydroxyphenylacetate <=> 2-Hydroxy-5-carboxymethylmuconate semialdehyde. 3,4-Dihydroxyphenylacetate + Oxygen <=> 2-Hydroxy-5-carboxymethylmuconate semialdehyde (R03303, EC 1.13.11.15). Catalysed by 3,4-dihydroxyphenylacetate 2,3-dioxygenase: hpaD (PAU_00930).
(2) 2-Hydroxy-5-carboxymethylmuconate semialdehyde <=> 5-Carboxymethyl-2-hydroxymuconate. 2-Hydroxy-5-carboxymethylmuconate semialdehyde + NAD+ + H2O <=> 5-Carboxymethyl-2-hydroxymuconate + NADH + H+ (R04418, EC 1.2.1.60). Catalysed by 5-carboxymethyl-2-hydroxymuconic-semialdehyde dehydrogenase: hpaE (PAU_00931).
(3) 5-Carboxymethyl-2-hydroxymuconate <=> 5-Carboxy-2-oxohept-3-enedioate (R04379, EC 5.3.3.10). Catalysed by 5-carboxymethyl-2-hydroxymuconate isomerase: hpaF (PAU_00929).
(4) 5-Carboxy-2-oxohept-3-enedioate => 2-Hydroxyhepta-2,4-dienedioate. 5-Carboxy-2-oxohept-3-enedioate <=> 2-Hydroxyhepta-2,4-dienedioate + CO2 (R04380, EC 4.1.1.68). Catalysed by 5-oxopent-3-ene-1,2,5-tricarboxylate decarboxylase / 2-hydroxyhepta-2,4-diene-1,7-dioate isomerase: hpaG2 (PAU_00932), hpaG1 (PAU_00933).
(5) 2-Hydroxyhepta-2,4-dienedioate <=> 2-Oxohept-3-enedioate. 2-Oxohept-3-enedioate <=> 2-Hydroxyhepta-2,4-dienedioate (R04134, EC 5.3.3.-). Catalysed by 5-oxopent-3-ene-1,2,5-tricarboxylate decarboxylase / 2-hydroxyhepta-2,4-diene-1,7-dioate isomerase: hpaG2, hpaG1.

## Further reactions
L-Tyrosine <=> 3-(4-Hydroxyphenyl)pyruvate. L-Tyrosine + 2-Oxoglutarate <=> 3-(4-Hydroxyphenyl)pyruvate + L-Glutamate (R00734, EC 2.6.1.1, 2.6.1.57, 2.6.1.9). Catalysed by aspartate aminotransferase: aspC (PAU_02766); histidinol-phosphate aminotransferase: hisCD (PAU_02875), hisC (PAU_00616); aromatic-amino-acid transaminase: tyrB (PAU_03911).
3,4-Dihydroxyphenylacetaldehyde => 3,4-Dihydroxyphenylacetate. 3,4-Dihydroxyphenylacetaldehyde + NAD+ + H2O <=> 3,4-Dihydroxyphenylacetate + NADH + H+ (R03300, EC 1.2.1.39). Catalysed by phenylacetaldehyde dehydrogenase: feaB (PAU_00470).
4-Hydroxyphenylacetaldehyde <=> 4-Hydroxyphenylacetate. 4-Hydroxyphenylacetaldehyde + NAD+ + H2O <=> 4-Hydroxyphenylacetate + NADH + H+ (R02695, EC 1.2.1.39). Catalysed by phenylacetaldehyde dehydrogenase: feaB.
4-Hydroxyphenylacetate => 3,4-Dihydroxyphenylacetate. 4-Hydroxyphenylacetate + Oxygen + NADH + H+ <=> 3,4-Dihydroxyphenylacetate + NAD+ + H2O (R02698, EC 1.14.14.9). Catalysed by 4-hydroxyphenylacetate 3-monooxygenase: hpaB (PAU_00189), PAU_00478, hpaB (PAU_00910); flavin reductase (NADH): hpaC (PAU_00909).
2-Hydroxyhepta-2,4-dienedioate => 2,4-Dihydroxyhept-2-enedioate. 2-Hydroxyhepta-2,4-dienedioate + H2O <=> 2,4-Dihydroxyhept-2-enedioate (R06897, EC 4.2.1.-). Catalysed by 2-oxo-hept-3-ene-1,7-dioate hydratase: hpaH (PAU_00926).
2,4-Dihydroxyhept-2-enedioate => Succinate semialdehyde. Succinate semialdehyde + Pyruvate <=> 2,4-Dihydroxyhept-2-enedioate (R01647, EC 4.1.2.52). Catalysed by 4-hydroxy-2-oxoheptanedioate aldolase: hpaI (PAU_00925).
Succinate semialdehyde => Succinate. Succinate semialdehyde + NAD+ + H2O <=> Succinate + NADH + H+ (R00713, EC 1.2.1.16). Catalysed by succinate-semialdehyde dehydrogenase / glutarate-semialdehyde dehydrogenase: gabD (PAU_00927).
Succinate semialdehyde => Succinate. Succinate semialdehyde + NADP+ + H2O <=> Succinate + NADPH + H+ (R00714, EC 1.2.1.16, 1.2.1.79). Catalysed by succinate-semialdehyde dehydrogenase / glutarate-semialdehyde dehydrogenase: gabD.
2-Oxohept-3-enedioate => 2,4-Dihydroxyhept-2-enedioate. 2-Oxohept-3-enedioate + H2O <=> 2,4-Dihydroxyhept-2-enedioate (R04132, EC 4.2.1.-). Catalysed by 2-oxo-hept-3-ene-1,7-dioate hydratase: hpaH.
3-Hydroxyphenylacetate => 3,4-Dihydroxyphenylacetate. 3-Hydroxyphenylacetate + Oxygen + NADH + H+ <=> 3,4-Dihydroxyphenylacetate + NAD+ + H2O (R03299, EC 1.14.14.9). Catalysed by 4-hydroxyphenylacetate 3-monooxygenase: hpaB, PAU_00478; flavin reductase (NADH): hpaC.
3,4-Dihydroxyphenylethyleneglycol <=> 3,4-Dihydroxymandelaldehyde. 3,4-Dihydroxyphenylethyleneglycol + NAD+ <=> 3,4-Dihydroxymandelaldehyde + NADH + H+ (R04880, EC 1.1.1.1). Catalysed by S-(hydroxymethyl)glutathione dehydrogenase / alcohol dehydrogenase: adhC (PAU_03905); acetaldehyde dehydrogenase / alcohol dehydrogenase: adhE (PAU_02030); alcohol dehydrogenase: yiaY (PAU_02881).

## Modules complete in this genome
Homoprotocatechuate degradation, homoprotocatechuate => 2-oxohept-3-enedioate (M00533)
